Nitrate assimilation

Organism: Triticum urartu
Source: Plant Reactome R-TUR-1119291; GO: nitrate assimilation (GO:0042128)

Inferred computationally, by protein orthology, from the curated rice pathway; names of forms and residue numbers follow that pathway's proteins.

Parent pathway: Inorganic nutrients metabolism

Steps (the source gives no order):

Step 1. Formation of L-Gln from L-Glu in cytosol
Equation: NH3 + ATP + L-Glu → ADP + L-Gln + Pi
Compartment: cytosol
Catalyst: glutamate-ammonia ligase, glutamine synthetase activity (EC 6.3.1.2)
Where:
  L-Glu = L-glutamate(1-)
  L-Gln = L-glutamine zwitterion
  glutamate-ammonia ligase = any of LOC125531228, LOC125514541

Step 2. nitrate reductase (NADH)
Equation: H+ + NADH + NO3- → H2O + NAD+ + Nitrite
Compartment: cytosol
Catalyst: TuG1812G0700000845.01, nitrate reductase (NADH) activity (EC 1.7.1.1)
Where:
  NO3- = nitrate

Genes (3): LOC125514541, LOC125531228, TuG1812G0700000845.01